RNA biosynthesis > RNA polymerase II-dependent transcription > transcription initiation > TFIIf basal transcription factor heterodimer
Utricularia gibba, MapMan bin assignment (PLAZA 5.0)

Identifier: 15.3.3.4
Parent bin: RNA biosynthesis > RNA polymerase II-dependent transcription > transcription initiation
Child terms with annotated genes: RNA biosynthesis > RNA polymerase II-dependent transcription > transcription initiation > TFIIf basal transcription factor heterodimer > subunit alpha (1); RNA biosynthesis > RNA polymerase II-dependent transcription > transcription initiation > TFIIf basal transcription factor heterodimer > subunit beta (2)

RNA biosynthesis > RNA polymerase II-dependent transcription > transcription initiation > TFIIf basal transcription factor heterodimer > subunit alpha (1):
- unitig_748.g7103

RNA biosynthesis > RNA polymerase II-dependent transcription > transcription initiation > TFIIf basal transcription factor heterodimer > subunit beta (2):
unitig_0.g195, unitig_749.g13854
